Gut microbiome atlas model msp_0989: Arginine and proline metabolism
Organism: unclassified Coprococcus (metagenomic species pangenome msp_0989)
26 reactions.
The model file names no subsystems; reactions are grouped by the subsystem or pathway that their identifiers have in BiGG, VMH, KEGG or MetaCyc, so a group may be only a fragment of its pathway.

reaction | equation | compartment | EC | gene rule | PMID
L-Arginine iminohydrolase | H2O + L-Arginine → NH3 + Citrulline | cytosol | 3.5.3.6 | - | -
L-Arginine carboxy-lyase | L-Arginine + H+ → CO2 + Agmatine | cytosol | 4.1.1.19 | - | -
N2-Acetyl-L-ornithine amidohydrolase | H2O + N-Acetylornithine → Acetate + Ornithine | cytosol | 3.5.1.14, 3.5.1.16 | - | -
L-Ornithine:2-oxo-acid aminotransferase | 2-Oxoglutarate + Ornithine ⇌ L-Glutamate + L-Glutamate5-semialdehyde | cytosol | 2.6.1.13 | - | -
ATP:L-glutamate 5-phosphotransferase | ATP + L-Glutamate + H+ ⇌ ADP + L-Glutamyl 5-phosphate | cytosol | 2.7.2.11 | - | -
L-Glutamate-5-semialdehyde:NADP+ 5-oxidoreductase (phosphorylationg) | NADP + Phosphate + L-Glutamate5-semialdehyde ⇌ NADPH + L-Glutamyl 5-phosphate | cytosol | 1.2.1.41 | - | -
Acetyl-CoA:L-glutamate N-acetyltransferase | Acetyl-CoA + L-Glutamate → CoA + H+ + N-Acetyl-L-glutamate | cytosol | 2.3.1.1 | - | -
N2-Acetyl-L-ornithine:L-glutamate N-acetyltransferase | L-Glutamate + N-Acetylornithine ⇌ Ornithine + N-Acetyl-L-glutamate | cytosol | 2.3.1.35 | - | -
L-Ornithine carboxy-lyase | Ornithine + H+ → CO2 + Putrescine | cytosol | 4.1.1.17 | - | -
L-Ornithine ammonia-lyase(cyclizing) | Ornithine → NH3 + H+ + L-Proline | cytosol | 4.3.1.12 | - | -
L-Proline:NAD+ 5-oxidoreductase | NAD + L-Proline ⇌ NADH + H+ + 1-Pyrroline-5-carboxylate | cytosol | 1.5.1.2 | - | -
L-Proline:NADP+ 5-oxidoreductase | NADP + L-Proline ⇌ NADPH + H+ + 1-Pyrroline-5-carboxylate | cytosol | 1.5.1.2 | - | -
Carbamoyl-phosphate:L-ornithine carbamoyltransferase | Ornithine + Carbamoylphosphate → Phosphate + 2 H+ + Citrulline | cytosol | 2.1.3.3 | - | -
ATP:N-acetyl-L-glutamate 5-phosphotransferase | ATP + H+ + N-Acetyl-L-glutamate ⇌ ADP + n-acetylglutamyl-phosphate | cytosol | 2.7.2.8 | - | -
N-Acetyl-L-glutamate-5-semialdehyde:NADP+ 5-oxidoreductase | NADP + Phosphate + 2-Acetamido-5-oxopentanoate ⇌ NADPH + n-acetylglutamyl-phosphate | cytosol | 1.2.1.38 | - | -
N2-Acetyl-L-ornithine:2-oxoglutarate aminotransferase | 2-Oxoglutarate + N-Acetylornithine ⇌ L-Glutamate + 2-Acetamido-5-oxopentanoate | cytosol | 2.6.1.11 | - | -
N2-succinyl-L-ornithine:2-oxoglutarate 5-aminotransferase | 2-Oxoglutarate + N2-Succinyl-L-ornithine ⇌ L-Glutamate + N-Succinyl-L-glutamate 5-semialdehyde | cytosol | 2.6.1.81 | - | -
Creatinine amidohydrolase | H2O + Creatinine → Creatine | cytosol | 3.5.2.10 | - | -
L-Histidine:4-aminobutanoate ligase (AMP-forming) | ATP + L-Histidine + GABA → PPi + AMP + Homocarnosine | cytosol | 6.3.2.11 | - | -
Creatinine iminohydrolase | H2O + H+ + Creatinine → NH3 + N-Methylhydantoin | cytosol | 3.5.4.21 | - | -
4-Guanidinobutanamide amidohydrolase | H2O + 4-Guanidinobutanamide → NH3 + 4-Guanidinobutanoate | cytosol | 3.5.1.4 | - | -
trans-4-Hydroxy-L-proline:NAD+ 5-oxidoreductase | NAD + trans-4-Hydroxy-L-proline ⇌ NADH + H+ + 3-Hydroxy-L-1-pyrroline-5-carboxylate | cytosol | 1.5.1.2, 1.5.1.12 | - | -
trans-4-Hydroxy-L-proline:NADP+ 5-oxidoreductase | NADP + trans-4-Hydroxy-L-proline ⇌ NADPH + H+ + 3-Hydroxy-L-1-pyrroline-5-carboxylate | cytosol | 1.5.1.2, 1.5.1.12 | - | -
carbamoyl-phosphate:N2-acetyl-L-ornithine carbamoyltransferase | Carbamoylphosphate + N-Acetylornithine → Phosphate + 2 H+ + N-Acetyl-L-citrulline | cytosol | 2.1.3.9 | - | -
rxn05124 | H2O + O2 + gamma-L-Glutamylputrescine → NH3 + H2O2 + gamma-glutamyl-gamma-butyraldehyde | cytosol | 1.4.3.- | - | -
L-arginine:pyruvate aminotransferase | Pyruvate + L-Arginine ⇌ L-Alanine + 2-Oxo-5-guanidinopentanoate | cytosol | 2.6.1.84 | - | -